Fatty acid beta-oxidation in Massilia atriviolacea

Class: Lipid metabolism. Proteins placed by automatic annotation (unreviewed entries).

Member: 3-hydroxyacyl-CoA dehydrogenase (EC 1.1.1.35). Genes: EJB06_21920 (A0A430HHJ7), EJB06_02180 (A0A430HTT2)
  a (3S)-3-hydroxyacyl-CoA + NAD(+) = a 3-oxoacyl-CoA + NADH + H(+) [RHEA:22432]
